Organism: Smittium megazygosporum. Proteins placed by automatic annotation (unreviewed entries).

Sub-pathway: D-ribose 5-phosphate from D-ribulose 5-phosphate (non-oxidative stage)
Step 1 of 1: ribose-5-phosphate isomerase (EC 5.3.1.6). Genes: BB560_004188 (A0A2T9ZA06)
  aldehydo-D-ribose 5-phosphate = D-ribulose 5-phosphate [RHEA:14657]

Sub-pathway: D-glyceraldehyde 3-phosphate and beta-D-fructose 6-phosphate from D-ribose 5-phosphate and D-xylulose 5-phosphate (non-oxidative stage)
Step 2 of 3: transaldolase (EC 2.2.1.2). Genes: BB560_002340 (A0A2T9ZF17)
  D-sedoheptulose 7-phosphate + D-glyceraldehyde 3-phosphate = D-erythrose 4-phosphate + beta-D-fructose 6-phosphate [RHEA:17053]

Sub-pathway: D-ribulose 5-phosphate from D-glucose 6-phosphate (oxidative stage)
Step 1 of 3: glucose-6-phosphate dehydrogenase (NADP(+)) (EC 1.1.1.49); glucose-6-phosphate dehydrogenase [NAD(P)(+)] (EC 1.1.1.363). Genes: BB560_005225 (A0A2T9Z733)
  D-glucose 6-phosphate + NADP(+) = 6-phospho-D-glucono-1,5-lactone + NADPH + H(+) [RHEA:15841]
Step 3 of 3: phosphogluconate dehydrogenase (NADP(+)-dependent, decarboxylating) (EC 1.1.1.44). Genes: BB560_006475 (A0A2T9Y5C8)
  6-phospho-D-gluconate + NADP(+) = D-ribulose 5-phosphate + CO2 + NADPH [RHEA:10116]

Sub-pathway: D-xylulose 5-phosphate from D-ribulose 5-phosphate (non-oxidative stage)
Step 1 of 1: ribulose-phosphate 3-epimerase (EC 5.1.3.1). Genes: BB560_000068 (A0A2T9ZLC5)
  D-ribulose 5-phosphate = D-xylulose 5-phosphate [RHEA:13677]

Pathway: pentose phosphate pathway (carbohydrate degradation) in Smittium megazygosporum.
